One subsystem of EMBL GEMs Asticcacaulis excentricus CB 48, a genome-scale metabolic model of Asticcacaulis excentricus CB 48: 3 reactions and 4 genes.
The model file names no subsystems; reactions are grouped by the subsystem or pathway that their identifiers have in BiGG, VMH, KEGG or MetaCyc, so a group may be only a fragment of its pathway.

1. HSDx, EC 1.1.1.3
   L-Homoserine + NAD+ ⇌ L-Aspartate 4-semialdehyde + H+ + NADH  (cytosol)
   Genes: WP_013478680.1

2. L-allo-Threonine Aldolase, EC 4.1.2.5
   L-Allo-threonine → Acetaldehyde + Glycine  (cytosol)
   Genes: WP_013480258.1 or WP_013480404.1

3. Threonine aldolase, EC 4.1.2.5
   L-Threonine → Acetaldehyde + Glycine  (cytosol)
   Genes: WP_013478318.1 or WP_013480258.1 or WP_013480404.1

Subsystem: Glycine, serine, alanine, and threonine metabolism